A KEGG organism pathway
Organism: Kribbella sp. CA-293567 (Prokaryotes > Bacteria > Actinomycetota > Kribbella)
Projected from a reference pathway through KEGG orthologs, so not all of it need apply to this organism.
Only part of this genome's gene assignments is listed here.

[Reactions]
  Crotonoyl-CoA => (S)-3-Hydroxybutanoyl-CoA. (S)-3-Hydroxybutanoyl-CoA <=> Crotonoyl-CoA + H2O (R03026, EC 4.2.1.17). Catalysed by enoyl-CoA hydratase: OX958_12070, OX958_14405.
  Thiobenzamide => Thiobenzamide S-oxide. Thiobenzamide + Oxygen + NADPH + H+ <=> Thiobenzamide S-oxide + NADP+ + H2O (R07836, EC 1.14.13.-). Catalysed by monooxygenase: OX958_11920.
  Thiobenzamide S-oxide => Thiobenzamide S,S-dioxide. Thiobenzamide S-oxide + NADPH + H+ + Oxygen <=> Thiobenzamide S,S-dioxide + NADP+ + H2O (R07837, EC 1.14.13.-). Catalysed by monooxygenase: OX958_11920.
  Benzonitrile => Benzoate. Benzonitrile + 2 H2O <=> Benzoate + Ammonia (R05591, EC 3.5.5.1). Catalysed by nitrilase: OX958_20500.
  Benzamide => Benzoate. Benzamide + H2O <=> Benzoate + Ammonia (R05590, EC 3.5.1.4). Catalysed by amidase: OX958_25815, OX958_30410.

Name of this pathway: Aminobenzoate degradation - Kribbella sp. CA-293567
KEGG pathway kri00627
Class: Metabolism > Xenobiotics biodegradation and metabolism
